Helicobacter saguini 15-1458 (F3)
=================================

Carbohydrate-active enzymes of this genome, by CAZy family (locus or protein name [GenBank protein]).
Taxonomy ID: 1548018
Lineage: cellular organisms; Bacteria; Pseudomonadati; Campylobacterota; Epsilonproteobacteria; Campylobacterales; Helicobacteraceae; Helicobacter
Glycoside Hydrolases (GH) in 2 proteins; GlycosylTransferases (GT) in 39 proteins; Carbohydrate Esterases (CE) in 1 proteins; Carbohydrate-Binding Modules (CBM) in 1 proteins

GH23
  DCO60_05310 [AXY18413.1]
GH23+CBM50
  DCO60_05775 [AXY18418.1]
GT2
  DCO60_04245 [AXY16938.1]
  DCO60_11645 [AXY18166.1]
  DCO60_01140 [AXY16438.1]
  DCO60_11210 [AXY18091.1]
  DCO60_05520 [AXY17158.1]
  DCO60_06935 [AXY17394.1]
  DCO60_08705 [AXY17666.1]
  DCO60_08260 [AXY17599.1]
  DCO60_10910 [AXY18042.1]
  DCO60_08265 [AXY17600.1]
  DCO60_05050 [AXY17073.1]
  DCO60_04050 [AXY16906.1]
GT4
  DCO60_00795 [AXY16382.1]
  DCO60_08355 (fragment) [AXY18482.1]
  DCO60_08415 [AXY17622.1]
GT8
  DCO60_03510 [AXY16818.1]
  DCO60_00870 [AXY16394.1]
  DCO60_05635 [AXY17179.1]
  DCO60_04040 [AXY16904.1]
GT9
  DCO60_09340 (WaaC) [AXY17763.1]
GT10
  DCO60_11200 [AXY18537.1]
  DCO60_00500 [AXY16333.1]
  DCO60_03735 [AXY18390.1]
  DCO60_05855 [AXY17217.1]
GT11
  DCO60_04575 (fragment) [AXY16993.1]
  DCO60_06415 [AXY17310.1]
  DCO60_06670 [AXY17349.1]
  DCO60_04570 (fragment) [AXY16992.1]
  DCO60_06930 [AXY17393.1]
GT19
  DCO60_02175 (LpxB) [AXY16594.1]
GT25
  DCO60_10945 [AXY18045.1]
  DCO60_08990 [AXY17709.1]
GT30
  DCO60_01210 [AXY16447.1]
GT42
  DCO60_01145 [AXY16439.1]
  DCO60_05925 [AXY17227.1]
GT51
  DCO60_00530 [AXY16339.1]
GT82
  DCO60_12365 [AXY18293.1]
  DCO60_00030 (fragment) [AXY16249.1]
GTnc
  DCO60_07400 [AXY17468.1]
CE11
  DCO60_04560 [AXY16990.1]